A KEGG organism pathway
Organism: Intestinibaculum porci (Prokaryotes > Bacteria > other Bacillota > Intestinibaculum)
The steps and any description are KEGG's general ones. This genome's genes are matched to them by orthology.
Only part of this genome's gene assignments is listed here.

## Reaction sequence 1
Step 1: Oxaloacetate + Acetyl-CoA <=> Citrate. Citrate + CoA <=> Acetyl-CoA + H2O + Oxaloacetate (R00351, EC 2.3.3.1). Catalysed by citrate synthase: SG0102_11000.
Step 2: Citrate <=> Isocitrate. Citrate <=> cis-Aconitate + H2O (R01325, EC 4.2.1.3). Catalysed by aconitate hydratase: SG0102_04030. Then: Isocitrate <=> cis-Aconitate + H2O (R01900, EC 4.2.1.3). Catalysed by aconitate hydratase: SG0102_04030. Alternatively: Citrate <=> Isocitrate (R01324, EC 4.2.1.3). Catalysed by aconitate hydratase: SG0102_04030.
Step 3: Isocitrate => 2-Oxoglutarate. Isocitrate + NADP+ <=> Oxalosuccinate + NADPH + H+ (R01899, EC 1.1.1.42). Catalysed by isocitrate dehydrogenase: SG0102_13350. Then: Oxalosuccinate <=> 2-Oxoglutarate + CO2 (R00268, EC 1.1.1.42). Catalysed by isocitrate dehydrogenase: SG0102_13350. Alternatively: Isocitrate + NADP+ <=> 2-Oxoglutarate + CO2 + NADPH + H+ (R00267, EC 1.1.1.42). Catalysed by isocitrate dehydrogenase: SG0102_13350.

## Further reactions
* Fumarate <=> (S)-Malate. (S)-Malate <=> Fumarate + H2O (R01082, EC 4.2.1.2). Catalysed by fumarate hydratase subunit alpha: SG0102_24410; fumarate hydratase subunit beta: SG0102_24400.
* Pyruvate <=> Acetyl-CoA. 2 Reduced ferredoxin + Acetyl-CoA + CO2 + 2 H+ <=> 2 Oxidized ferredoxin + Pyruvate + CoA (R01196, EC 1.2.7.1). Catalysed by pyruvate-ferredoxin/flavodoxin oxidoreductase: SG0102_20800.
* Oxaloacetate => Phosphoenolpyruvate. ATP + Oxaloacetate <=> ADP + Phosphoenolpyruvate + CO2 (R00341, EC 4.1.1.49). Catalysed by phosphoenolpyruvate carboxykinase (ATP): pckA (SG0102_04960).

This pathway is Citrate cycle (TCA cycle) - Intestinibaculum porci.
KEGG pathway ebm00020
Class: Metabolism > Carbohydrate metabolism

The citrate cycle (TCA cycle, Krebs cycle) is an important aerobic pathway for the final steps of the oxidation of carbohydrates and fatty acids. The cycle starts with acetyl-CoA, the activated form of acetate, derived from glycolysis and pyruvate oxidation for carbohydrates and from beta oxidation of fatty acids. The two-carbon acetyl group in acetyl-CoA is transferred to the four-carbon compound of oxaloacetate to form the six-carbon compound of citrate. In a series of reactions two carbons in citrate are oxidized to CO2 and the reaction pathway supplies NADH for use in the oxidative phosphorylation and other metabolic processes. The pathway also supplies important precursor metabolites including 2-oxoglutarate. At the end of the cycle the remaining four-carbon part is transformed back to oxaloacetate. According to the genome sequence data, many organisms seem to lack genes for the full cycle, but contain genes for specific segments.

## Modules complete in this genome
* Citrate cycle, first carbon oxidation, oxaloacetate => 2-oxoglutarate (M00010)
* Gluconeogenesis, oxaloacetate => fructose-6P (M00003)
* Pyruvate oxidation, pyruvate => acetyl-CoA (M00307)
